Organism: Brassica rapa
Source: MapMan bin assignment (PLAZA 5.0)

Kinase component (1):
BraA04t17214Z

Kinase co-activator component (1):
BraA06t27522Z

MapMan bin: DNA damage response > DNA damage sensing and signalling > DNA damage checkpoint activation > ATR-ATRIP DNA damage sensor complex
Identifier: 14.1.3.1
Parent bin: DNA damage response > DNA damage sensing and signalling > DNA damage checkpoint activation
Child terms with annotated genes: DNA damage response > DNA damage sensing and signalling > DNA damage checkpoint activation > ATR-ATRIP DNA damage sensor complex > kinase component ATR (1); DNA damage response > DNA damage sensing and signalling > DNA damage checkpoint activation > ATR-ATRIP DNA damage sensor complex > kinase co-activator component ATRIP (1)
